Pathway: D-Amino acid metabolism - Bartonella henselae Houston-1
KEGG pathway bhe00470
Organism: Bartonella henselae Houston-1 (Prokaryotes > Bacteria > Alphaproteobacteria > Bartonella)
Projected from a reference pathway through KEGG orthologs, so not all of it need apply to this organism.
Class: Metabolism > Metabolism of other amino acids

[Reactions]
* L-Alanine <=> D-Alanine (R00401, EC 5.1.1.1). Catalysed by alanine racemase: alr (BH12810).
* D-Alanine => D-Alanyl-D-alanine. ATP + 2 D-Alanine <=> ADP + Orthophosphate + D-Alanyl-D-alanine (R01150, EC 6.3.2.4). Catalysed by D-alanine-D-alanine ligase: ddlB (BH11210).
* D-Glutamine => D-Glutamate. D-Glutamine + H2O <=> D-Glutamate + Ammonia (R01579, EC 3.5.1.2). Catalysed by phosphoribosylformylglycinamidine synthase subunit PurQ / glutaminase: purQ (BH09730).
* D-Glutamate => UDP-N-acetylmuramoyl-L-alanyl-D-glutamate. ATP + UDP-N-acetylmuramoyl-L-alanine + D-Glutamate <=> ADP + Orthophosphate + UDP-N-acetylmuramoyl-L-alanyl-D-glutamate (R02783, EC 6.3.2.9). Catalysed by UDP-N-acetylmuramoylalanine--D-glutamate ligase: murD (BH11260).
* L-Glutamate <=> D-Glutamate (R00260, EC 5.1.1.3). Catalysed by glutamate racemase: murI (BH08380).
* LL-2,6-Diaminoheptanedioate <=> meso-2,6-Diaminoheptanedioate (R02735, EC 5.1.1.7). Catalysed by diaminopimelate epimerase: dapF (BH16600).
* meso-2,6-Diaminoheptanedioate => L-Lysine. meso-2,6-Diaminoheptanedioate <=> L-Lysine + CO2 (R00451, EC 4.1.1.20). Catalysed by diaminopimelate decarboxylase: lysA (BH16170).

[Compounds on the reference map, across all species]
Pyruvate; L-Glutamate; 2-Oxoglutarate; Oxaloacetate; Glycine; L-Alanine; L-Lysine; L-Aspartate; L-Arginine; L-Glutamine; L-Serine; L-Methionine; L-Ornithine; L-Phenylalanine; Acetaldehyde; L-Cysteine; D-Alanine; Putrescine; L-Histidine; L-Proline; Phenylpyruvate; L-Threonine; D-Glutamate; D-Aspartate; 5-Aminopentanoate; 2,5-Dioxopentanoate; D-Ornithine; N-Acetyl-L-glutamate; LL-2,6-Diaminoheptanedioate; meso-2,6-Diaminoheptanedioate; UDP-N-acetylmuramoyl-L-alanyl-D-glutamate; D-Lysine; D-Serine; D-Proline; D-Arginine; D-Cysteine; D-Glutamine; D-Threonine; D-Methionine; D-Alanyl-D-alanine; 5-Amino-2-oxopentanoic acid; Hydroxyproline; 4-Methylthio-2-oxobutanoic acid; Bacitracin; Cadaverine; D-Lombricine; 5-Oxo-D-proline; D-Phenylalanine; N-Phospho-D-lombricine; 6-Amino-2-oxohexanoate; 2-Amino-4-oxopentanoic acid; cis-4-Hydroxy-D-proline; 1-Pyrroline-2-carboxylate; 5-Guanidino-2-oxopentanoate; 5-D-Glutamyl-D-glutamyl-peptide; (2R,4S)-2,4-Diaminopentanoate; O-D-Alanyl-poly(ribitol phosphate); 1-Pyrroline-4-hydroxy-2-carboxylate; D-Alanyl-alanyl-poly(glycerolphosphate); (2R,5S)-2,5-Diaminohexanoate; N-Acetyl-D-phenylalanine; 2-Amino-5-oxohexanoate; Linatine; 2-Oxo-4-hydroxy-5-aminovalerate; Pyrrole-2-carboxylate; D-Histidine; Staphylopine; (2S)-2-Amino-4-{[(1R)-1-carboxy-2-(1H-imidazol-4-yl)ethyl]amino}butanoate; N-Acetyl-D-glutamate

[Related pathways]
* Glycolysis / Gluconeogenesis; Citrate cycle (TCA cycle); Alanine, aspartate and glutamate metabolism; Glycine, serine and threonine metabolism; Cysteine and methionine metabolism; Lysine biosynthesis; Lysine degradation; Arginine and proline metabolism; Histidine metabolism; Peptidoglycan biosynthesis; Pyruvate metabolism
